Vesicle trafficking > post-Golgi trafficking > target membrane fusion > membrane fusion complexes > Qc-type SNARE components > SYP5-group component
Prasinoderma coloniale, MapMan bin assignment (PLAZA 5.0)

Identifier: 22.3.5.1.4.1
Parent bin: Vesicle trafficking > post-Golgi trafficking > target membrane fusion > membrane fusion complexes > Qc-type SNARE components

Genes assigned to this bin (1):
- PRCOL_00000207
